Organism: Marchantia polymorpha
Source: MapMan bin assignment (PLAZA 5.0)

Genes assigned to this bin (1):
- Mapoly0111s0029

MapMan bin: Cellular respiration > oxidative phosphorylation > NADH dehydrogenase complex > non-core modules > alpha subcomplex > component NDUFA5
Identifier: 2.4.1.4.1.4
Parent bin: Cellular respiration > oxidative phosphorylation > NADH dehydrogenase complex > non-core modules > alpha subcomplex
